# Polyketide sugar unit biosynthesis - Pseudodesulfovibrio profundus
KEGG pathway pprf00523
Organism: Pseudodesulfovibrio profundus (Prokaryotes > Bacteria > Thermodesulfobacteriota > Pseudodesulfovibrio)
Genes are placed on KEGG's reference pathway by orthology. The organism may not use every step.
Class: Metabolism > Metabolism of terpenoids and polyketides

## dTDP-L-Rha biosynthesis, Glc-1P => dTDP-L-Rha (module M00793, complete in this genome)
(1) D-Glucose 1-phosphate => dTDP-glucose. dTTP + D-Glucose 1-phosphate <=> Diphosphate + dTDP-glucose (R02328, EC 2.7.7.24). Catalysed by glucose-1-phosphate thymidylyltransferase: rmlA (DPRO_0128).
(2) dTDP-glucose => dTDP-4-oxo-6-deoxy-D-glucose. dTDP-glucose <=> dTDP-4-oxo-6-deoxy-D-glucose + H2O (R06513, EC 4.2.1.46). Catalysed by dTDP-glucose 4,6-dehydratase: rffG (DPRO_0163).
(3) dTDP-4-oxo-6-deoxy-D-glucose <=> dTDP-4-dehydro-beta-L-rhamnose (R06514, EC 5.1.3.13). Catalysed by dTDP-4-dehydrorhamnose 3,5-epimerase: DPRO_1084, DPRO_1450.
(4) dTDP-4-dehydro-beta-L-rhamnose => dTDP-L-rhamnose. dTDP-L-rhamnose + NADP+ <=> dTDP-4-dehydro-beta-L-rhamnose + NADPH + H+ (R02777, EC 1.1.1.133). Catalysed by dTDP-4-dehydrorhamnose reductase: DPRO_0162.

## Compounds on the reference map, across all species
D-Glucose 1-phosphate; dTDP-4-dehydro-beta-L-rhamnose; dTDP-glucose; dTDP-6-deoxy-beta-L-talose; dTDP-L-rhamnose; dTDP-4-amino-4,6-dideoxy-D-glucose; dTDP-D-glucuronate; dTDP-3,4-dioxo-2,6-dideoxy-D-glucose; dTDP-D-fucose; dTDP-4-dimethylamino-4,6-dideoxy-5-C-methyl-D-allose; dTDP-4-oxo-5-C-methyl-L-rhamnose; dTDP-4-amino-4,6-dideoxy-5-C-methyl-D-allose; dTDP-4-oxo-6-deoxy-D-glucose; dTDP-3-oxo-6-deoxy-D-glucose; dTDP-3-oxo-4,6-dideoxy-D-glucose; dTDP-3-amino-3,4,6-trideoxy-D-glucose; dTDP-D-desosamine; dTDP-6-deoxy-D-allose; dTDP-3-methyl-4-oxo-2,6-dideoxy-L-allose; dTDP-L-mycarose; Maltol; dTDP-L-megosamine; dTDP-L-olivose; dTDP-L-oleandrose; dTDP-4-oxo-2,6-dideoxy-D-glucose; dTDP-3-amino-3,6-dideoxy-D-glucose; dTDP-4-oxo-6-deoxy-D-allose; dTDP-4-oxo-2,6-dideoxy-L-mannose; dTDP-4-oxo-2,6-dideoxy-D-allose; dTDP-D-mycaminose; dTDP-3-amino-2,3,6-trideoxy-4-keto-D-glucose; dTDP-5-dimethyl-L-lyxose; dTDP-3-oxo-2,6-dideoxy-D-glucose; dTDP-2,6-dideoxy-D-kanosamine; dTDP-D-angolosamine; dTDP-4-oxo-2,3,6-trideoxy-D-glucose; dTDP-4-amino-2,3,4,6-tetradeoxy-D-glucose; dTDP-D-forosamine; dTDP-3-methyl-4-oxo-2,6-dideoxy-D-glucose; dTDP-3-amino-3,6-dideoxy-alpha-D-galactopyranose; dTDP-3-dimethylamino-3,6-dideoxy-alpha-D-galactopyranose; dTDP-3-dehydro-6-deoxy-alpha-D-galactopyranose; dTDP-3-acetamido-3,6-dideoxy-alpha-D-galactopyranose; dTDP-alpha-D-fucofuranose; dTDP-3-O-methyl-4-oxo-2,6-dideoxy-L-mannose; dTDP-3-N,N-dimethylamino-2,3,6-trideoxy-4-keto-D-glucose; dTDP-3-N,N-dimethylamino-4-oxo-2,3,6-trideoxy-L-allose; dTDP-4-hydroxyamino-4,6-dideoxy-alpha-D-glucose; dTDP-4-deoxy-4-thio-alpha-D-digitoxose; dTDP-3-O-methyl-beta-L-rhamnose; dTDP-4-oxo-alpha-D-xylose; dTDP-4-oxo-2-deoxy-alpha-D-pentos-2-ene; dTDP-4-oxo-2-deoxy-beta-L-xylose; dTDP-4-amino-2,4-dideoxy-beta-L-xylose; dTDP-4-methylamino-2,4-dideoxy-beta-L-xylose; dTDP-4-ethylamino-3-O-methyl-2,4-dideoxy-L-threo-pentopyranose; dTDP-3-methyl-4-oxo-alpha-D-ribopyranose; dTDP-madurosamine

## Modules complete in this genome
* dTDP-L-Rha biosynthesis, Glc-1P => dTDP-L-Rha (M00793)

## Related pathways
* Novobiocin biosynthesis; Amino sugar and nucleotide sugar metabolism; Streptomycin biosynthesis
